Tetrahydrobiopterin biosynthesis in Ploceus nigricollis

Class: Cofactor biosynthesis. Proteins placed by automatic annotation (unreviewed entries).

Other members. Genes: Pts (PLONIG_R11263, A0A7L0YJC2)
